A KEGG organism pathway
Organism: Pseudoalteromonas issachenkonii (Prokaryotes > Bacteria > other Gammaproteobacteria > Pseudoalteromonas)
Projected from a reference pathway through KEGG orthologs, so not all of it need apply to this organism.

[Reaction sequence 1 (genes listed for only part of it)]
Step 1: D-Glucose 1-phosphate => UDP-glucose. UTP + D-Glucose 1-phosphate <=> Diphosphate + UDP-glucose (R00289, EC 2.7.7.9). Catalysed by UTP--glucose-1-phosphate uridylyltransferase: PI2015_1227, PI2015_0487, PI2015_2255.
Step 2: UDP-glucose => Amylose. Reaction R00292. No gene is listed for this step.
Step 3: From the substrate of step 1: D-Glucose 1-phosphate => ADP-glucose. ATP + D-Glucose 1-phosphate <=> Diphosphate + ADP-glucose (R00948, EC 2.7.7.27). Catalysed by glucose-1-phosphate adenylyltransferase: PI2015_3525.
Step 4: ADP-glucose => Amylose. ADP-glucose + Amylose <=> ADP + Amylose (R02421, EC 2.4.1.21). Catalysed by starch synthase: PI2015_3526.
Step 5: Amylose <=> Starch (R02110, EC 2.4.1.18). Catalysed by 1,4-alpha-glucan branching enzyme: PI2015_3522.

[Reaction sequence 2]
Step 1: Starch => D-Glucose 1-phosphate. Starch + Orthophosphate <=> Amylose + D-Glucose 1-phosphate (R02111, EC 2.4.1.1). Catalysed by glycogen phosphorylase: PI2015_3524; 4-alpha-glucanotransferase: PI2015_3521.
Step 2: D-Glucose 1-phosphate <=> D-Glucose 6-phosphate (R08639, EC 5.4.2.2). Catalysed by phosphoglucomutase: PI2015_1553.

[Further reactions]
Starch => Maltodextrin. Starch + n H2O <=> (n+1) Maltodextrin (R11261, EC 3.2.1.68). Catalysed by isoamylase: PI2015_3523.
D-Glucose => D-Glucose 6-phosphate. ATP + D-Glucose <=> ADP + D-Glucose 6-phosphate (R00299, EC 2.7.1.2). Catalysed by glucokinase: PI2015_1349.
alpha,alpha-Trehalose => D-Glucose. alpha,alpha-Trehalose + H2O <=> 2 D-Glucose (R00010, EC 3.2.1.28). Catalysed by alpha,alpha-trehalase: PI2015_3298.
D-Glucose 6-phosphate <=> D-Fructose 6-phosphate (R00771, EC 5.3.1.9). Catalysed by glucose-6-phosphate isomerase: PI2015_1825.
alpha,alpha-Trehalose => alpha,alpha'-Trehalose 6-phosphate. alpha,alpha-Trehalose + Protein N(pi)-phospho-L-histidine <=> alpha,alpha'-Trehalose 6-phosphate + Protein histidine (R02780, EC 2.7.1.201). Catalysed by sugar PTS system EIIA component: PI2015_1316.
Cellobiose => D-Glucose. Cellobiose + H2O <=> 2 D-Glucose (R00306, EC 3.2.1.21). Catalysed by beta-glucosidase: PI2015_0693, PI2015_2468; beta-glucosidase: PI2015_0691.
Cellodextrin => Cellobiose + D-Glucose. Cellodextrin + (n-2) H2O <=> (n-2) D-Glucose + Cellobiose (R02887, EC 3.2.1.21). Catalysed by beta-glucosidase: PI2015_0693, PI2015_2468; beta-glucosidase: PI2015_0691.
Starch => D-Glucose. Starch + H2O <=> D-Glucose + Starch (R01790, EC 3.2.1.3). Catalysed by glucoamylase: PI2015_1341.
Starch <=> Dextrin + Maltose (R02112, EC 3.2.1.1). Catalysed by alpha-amylase: PI2015_1342.
Maltose => D-Glucose. Maltose + H2O <=> 2 D-Glucose (R00028, EC 3.2.1.20). Catalysed by alpha-glucosidase: PI2015_1336, PI2015_2855.
Maltose => Maltose 6'-phosphate. Protein N(pi)-phospho-L-histidine + Maltose <=> Protein histidine + Maltose 6'-phosphate (R04111, EC 2.7.1.208). Catalysed by sugar PTS system EIIA component: PI2015_1316.
Maltose => D-Glucose + Amylose. Amylose + n D-Glucose <=> n Maltose (R05196, EC 2.4.1.25). Catalysed by 4-alpha-glucanotransferase: PI2015_3521.
Dextrin => D-Glucose. Dextrin + H2O <=> D-Glucose + Dextrin (R01791, EC 3.2.1.3). Catalysed by glucoamylase: PI2015_1341.
Maltodextrin => Maltose. Maltodextrin + H2O <=> Maltose (R11262, EC 3.2.1.1). Catalysed by alpha-amylase: PI2015_1342.
Sucrose => D-Glucose + D-Fructose. Sucrose + H2O <=> D-Fructose + D-Glucose (R00801, EC 3.2.1.20). Catalysed by alpha-glucosidase: PI2015_1336, PI2015_2855.
D-Fructose => D-Fructose 6-phosphate. ATP + D-Fructose <=> ADP + D-Fructose 6-phosphate (R00760, EC 2.7.1.4). Catalysed by fructokinase: PI2015_3314.
Sucrose <=> D-Fructose + D-Glucose 1-phosphate. Sucrose + Orthophosphate <=> D-Fructose + D-Glucose 1-phosphate (R00803, EC 2.4.1.7). Catalysed by sucrose phosphorylase: PI2015_3317, PI2015_3479.
beta-D-Glucoside => D-Glucose. beta-D-Glucoside + H2O <=> D-Glucose + ROH (R03527, EC 3.2.1.21). Catalysed by beta-glucosidase: PI2015_0693, PI2015_2468; beta-glucosidase: PI2015_0691.

[Compounds on the reference map, across all species]
UDP-glucose; D-Glucose; D-Fructose 6-phosphate; Sucrose; D-Glucose 6-phosphate; D-Fructose; D-Glucose 1-phosphate; Cellobiose; Maltose; Isomaltose; Starch; Dextran; GDP-glucose; ADP-glucose; CDP-glucose; beta-D-Glucose 1-phosphate; alpha,alpha'-Trehalose 6-phosphate; Amylose; Dextrin; Cellulose; beta-D-Glucoside; 1,3-beta-D-Glucan; Cyclomaltodextrin; alpha,alpha-Trehalose; alpha-D-Glucose 1,6-bisphosphate; Levanbiose; Cellodextrin; Maltodextrin; Sucrose 6'-phosphate; Maltose 6'-phosphate; (2,1-beta-D-Fructosyl)n; 6-Phospho-beta-D-glucosyl-(1,4)-D-glucose; 3-Ketosucrose; Levan; 1-alpha-D-[(1->4)-alpha-D-Glucosyl](n-1)-alpha-D-glucopyranoside; Sucrose 6-phosphate; alpha-Maltose 1-phosphate

The pathway described above: Starch and sucrose metabolism - Pseudoalteromonas issachenkonii
KEGG pathway pia00500
Class: Metabolism > Carbohydrate metabolism

[Modules complete in this genome]
Glycogen biosynthesis, glucose-1P => glycogen/starch (M00854)

[Related pathways]
Glycolysis / Gluconeogenesis; Amino sugar and nucleotide sugar metabolism
